Organism: Rattus norvegicus (translated from human by orthology)

Regulation collected from pathway and interaction resources:
- A0A0G2JSI8 regulates transcription of [this gene product] [HTRIdb, JASPAR, ReMap, DoRothEA confidence C; PMID 20610535]
- Foxp3 regulates transcription of [this gene product] [HTRIdb; PMID 20554955]

Target: Qtman
Identifier: A0A8I6A338